# External stimuli response

Organism: Erigeron canadensis
Source: MapMan bin assignment (PLAZA 5.0)

External stimuli response > light (59):
ECA246G5067, ECA233G2717, ECA248G3773, ECA236G3414, ECA236G4458, ECA232G3663, ECA247G2832, ECA246G0543, ECA246G5312, ECA246G3899, ECA234G3468, ECA246G4032, ECA233G3156, ECA232G0660, ECA234G0012, ECA247G1435, ECA236G2004, ECA234G4732, ECA236G0211, ECA236G3042, ECA247G3994, ECA233G1443, ECA233G4603, ECA240G2764, ECA236G0717,
ECA236G4006, ECA234G4854, ECA248G2293, ECA234G1748, ECA248G1960, ECA234G3936, ECA233G5433, ECA232G0963, ECA246G5276, ECA247G3759, ECA240G2480, ECA248G0425, ECA232G2956, ECA234G0823, ECA246G4283, ECA248G2220, ECA248G0854, ECA234G3746, ECA233G5879, ECA236G1396, ECA240G2574, ECA246G3756, ECA246G0004, ECA247G0676, ECA234G0115,
ECA240G3643, ECA238G0608, ECA233G5819, ECA248G1029, ECA232G0230, ECA240G3895, ECA233G4149, ECA248G1718, ECA233G1609

External stimuli response > symbiont (60):
- ECA232G0077
- ECA232G0209
- ECA232G0426
- ECA232G0747
- ECA232G1090
- ECA232G1827
- ECA232G2209
- ECA232G2848
- ECA232G3977
- ECA232G4001
- ECA232G4255
- ECA232G4524
- ECA233G0020
- ECA233G1126
- ECA233G1236
- ECA233G1801
- ECA233G1875
- ECA233G2246
- ECA233G2250
- ECA233G2689
- ECA233G3273
- ECA233G3860
- ECA233G3894
- ECA233G3956
- ECA233G3957
- ECA233G4075
- ECA233G4315
- ECA233G4490
- ECA233G5138
- ECA233G5320
- ECA233G5686
- ECA234G0251
- ECA234G1462
- ECA234G2979
- ECA234G4078
- ECA234G4298
- ECA236G1026
- ECA236G1516
- ECA236G2525
- ECA238G0173
- ECA238G1206
- ECA238G1879
- ECA238G2514
- ECA238G2779
- ECA238G3660
- ECA238G4489
- ECA240G1552
- ECA240G2362
- ECA246G0798
- ECA246G2130
- ECA246G2140
- ECA246G2259
- ECA246G2483
- ECA246G2594
- ECA246G3552
- ECA246G3978
- ECA247G0244
- ECA248G0153
- ECA248G1279
- ECA248G1952

External stimuli response > virus (20):
ECA232G3773, ECA232G3830, ECA232G4347, ECA233G0446, ECA233G3445, ECA233G3917, ECA233G4200, ECA233G4479, ECA233G4580, ECA233G5098, ECA234G4474, ECA236G1468, ECA236G2340, ECA240G1016, ECA240G2500, ECA240G3734, ECA246G1093, ECA246G2851, ECA246G5071, ECA247G1453

External stimuli response > multi-stress (1):
ECA248G0131

External stimuli response > carbon dioxide (7):
ECA240G0349 ECA247G2541 ECA232G4992 ECA236G0478 ECA232G2265 ECA246G4810 ECA100G0003

External stimuli response > gravity (20):
- ECA232G1106
- ECA234G3764
- ECA232G1184
- ECA246G3465
- ECA233G4680
- ECA246G1978
- ECA246G2763
- ECA246G3097
- ECA194G0005
- ECA233G4487
- ECA233G3632
- ECA248G2638
- ECA232G4528
- ECA246G0338
- ECA246G5330
- ECA234G0274
- ECA246G1040
- ECA240G1816
- ECA247G1792
- ECA233G4400

External stimuli response > temperature (33):
ECA232G4237 ECA236G4899 ECA232G4376 ECA246G3773 ECA232G0222 ECA232G3617 ECA233G0819 ECA240G2297 ECA247G0926 ECA248G1718 ECA232G0266 ECA247G3302 ECA232G0333 ECA233G3541 ECA247G1903 ECA233G1443 ECA232G3644 ECA236G5074 ECA246G3665 ECA246G4473 ECA233G2448 ECA232G1335 ECA232G2361 ECA232G1860 ECA232G4519
ECA246G0619 ECA234G4289 ECA238G0448 ECA232G4720 ECA232G3695 ECA246G3182 ECA238G2851 ECA232G1392

External stimuli response > drought (2):
- ECA232G0726
- ECA240G2540

External stimuli response > salinity (17):
ECA233G0674 ECA238G0393 ECA234G0101 ECA240G1066 ECA240G1967 ECA234G0594 ECA247G3409 ECA246G3356 ECA232G3523 ECA234G2339 ECA234G2817 ECA233G6259 ECA236G2584 ECA236G3501 ECA248G2904 ECA234G1655 ECA238G2586

External stimuli response > toxic compounds (16):
- ECA233G4462
- ECA233G5925
- ECA236G1584
- ECA236G3652
- ECA236G4241
- ECA236G5071
- ECA238G0788
- ECA238G1415
- ECA238G3033
- ECA240G0271
- ECA240G1164
- ECA246G2392
- ECA247G1660
- ECA247G2825
- ECA248G0136
- ECA248G3460

External stimuli response > damage (6):
- ECA238G3631
- ECA232G4700
- ECA247G2880
- ECA247G0406
- ECA246G0853
- ECA247G0967

External stimuli response > pathogen (216):
ECA240G0913, ECA248G3769, ECA236G3660, ECA233G3685, ECA238G4529, ECA238G0921, ECA247G2057, ECA233G1945, ECA247G2860, ECA247G0770, ECA233G5846, ECA236G3332, ECA246G2949, ECA236G3995, ECA248G0983, ECA248G2355, ECA248G1502, ECA236G3295, ECA236G2706, ECA236G0188, ECA247G2612, ECA240G2018, ECA233G1294, ECA247G2311, ECA240G4601,
ECA238G3056, ECA233G2681, ECA240G4524, ECA232G3263, ECA238G2044, ECA236G3870, ECA247G3635, ECA248G1904, ECA238G1288, ECA240G2892, ECA247G1857, ECA234G1385, ECA238G2361, ECA236G0419, ECA236G2285, ECA240G1798, ECA234G2409, ECA232G1175, ECA234G2587, ECA234G0504, ECA238G4717, ECA238G4708, ECA246G4314, ECA234G2352, ECA233G0937,
ECA236G0500, ECA233G4280, ECA248G0107, ECA238G1793, ECA232G1193, ECA238G4670, ECA247G1159, ECA248G0285, ECA236G0847, ECA246G4091, ECA236G2493, ECA233G1097, ECA238G2747, ECA240G2185, ECA238G4326, ECA238G2183, ECA232G2715, ECA233G4703, ECA248G3759, ECA232G0705, ECA240G2436, ECA247G1603, ECA238G1373, ECA240G4821, ECA248G1783,
ECA232G2906, ECA247G1166, ECA233G4251, ECA247G0062, ECA233G6120, ECA234G2393, ECA248G1780, ECA238G1377, ECA247G3559, ECA233G3610, ECA238G2444, ECA247G2169, ECA236G0872, ECA238G2984, ECA233G3363, ECA236G0378, ECA234G1711, ECA236G2297, ECA248G2568, ECA233G1113, ECA246G0557, ECA238G4378, ECA232G3747, ECA240G1492, ECA238G2800,
ECA238G0375, ECA233G0133, ECA232G3462, ECA247G0836, ECA248G2262, ECA238G1659, ECA233G2020, ECA236G3463, ECA234G2261, ECA247G1576, ECA233G4694, ECA238G1418, ECA248G0885, ECA312G0001, ECA232G0199, ECA232G2832, ECA248G2173, ECA238G0033, ECA233G4797, ECA238G1058, ECA247G0503, ECA233G1733, ECA233G1463, ECA247G3897, ECA248G0280,
ECA234G4716, ECA248G2405, ECA233G0743, ECA248G0668, ECA238G3209, ECA238G0443, ECA247G1580, ECA248G2011, ECA240G2479, ECA238G2074, ECA246G4597, ECA236G0027, ECA238G0507, ECA240G4344, ECA233G1667, ECA240G0298, ECA234G2872, ECA233G1770, ECA247G2635, ECA248G0915, ECA246G3442, ECA246G5307, ECA240G4241, ECA238G4047, ECA240G1389,
ECA247G0324, ECA240G0122, ECA240G0669, ECA238G3404, ECA238G0973, ECA248G0400, ECA240G4129, ECA246G4907, ECA233G2903, ECA236G1254, ECA248G2496, ECA234G0974, ECA234G0908, ECA236G3746, ECA233G4419, ECA247G0942, ECA248G0631, ECA233G3791, ECA240G3423, ECA232G0353, ECA240G1822, ECA234G3089, ECA248G0633, ECA246G2729, ECA232G4451,
ECA232G1293, ECA233G2112, ECA028G0001, ECA233G3120, ECA233G4636, ECA233G2099, ECA246G0775, ECA234G2518, ECA238G3938, ECA238G4140, ECA248G2494, ECA238G1832, ECA232G0762, ECA238G1817, ECA247G0218, ECA240G4006, ECA233G0402, ECA236G1973, ECA233G5304, ECA246G4239, ECA247G1294, ECA233G2363, ECA234G4252, ECA240G2019, ECA232G3895,
ECA238G4153, ECA234G2439, ECA246G1711, ECA232G3243, ECA232G1211, ECA238G0823, ECA248G2550, ECA248G1002, ECA247G3471, ECA233G2599, ECA238G3544, ECA246G4757, ECA233G0591, ECA240G1203, ECA247G0091, ECA248G2090

Identifier: 26
Child terms with annotated genes: External stimuli response > light (59); External stimuli response > symbiont (60); External stimuli response > virus (20); External stimuli response > multi-stress (1); External stimuli response > carbon dioxide (7); External stimuli response > gravity (20); External stimuli response > temperature (33); External stimuli response > drought (2); External stimuli response > salinity (17); External stimuli response > toxic compounds (16); External stimuli response > damage (6); External stimuli response > pathogen (216)
